L-ascorbate biosynthesis via UDP-alpha-D-glucuronate pathway in Cepphus grylle

Class: Cofactor biosynthesis. Proteins placed by automatic annotation (unreviewed entries).

Sub-pathway: L-ascorbate from UDP-alpha-D-glucuronate
Step 4 of 4: L-gulonolactone oxidase (EC 1.1.3.8). Genes: Gulo (CEPGRY_R05784, A0A7L3S7T7)
  L-gulono-1,4-lactone + O2 = L-ascorbate + H2O2 + H(+) [RHEA:32363]
